# Carbon fixation in photosynthetic organisms - Virgibacillus salarius
KEGG pathway vss00710
Organism: Virgibacillus salarius (Prokaryotes > Bacteria > Bacilli > Virgibacillus)
Projected from a reference pathway through KEGG orthologs, so not all of it need apply to this organism.
Only part of this genome's gene assignments is listed here.
Class: Metabolism > Energy metabolism

Reductive pentose phosphate cycle (Calvin cycle) (module M00165, partly present):
1. CO2 + D-Ribulose 1,5-bisphosphate => 3-Phospho-D-glycerate. Reaction R00024.
2. 3-Phospho-D-glycerate => 3-Phospho-D-glyceroyl phosphate. Reaction R01512.
3. 3-Phospho-D-glyceroyl phosphate => D-Glyceraldehyde 3-phosphate. Reaction R01061 or R01063.
4. D-Glyceraldehyde 3-phosphate <=> Glycerone phosphate (R01015, EC 5.3.1.1). Catalysed by triosephosphate isomerase (TIM): tpiA (PD280_12585).
5. D-Glyceraldehyde 3-phosphate + Glycerone phosphate => D-Fructose 1,6-bisphosphate. Reaction R01068.
6. D-Fructose 1,6-bisphosphate => D-Fructose 6-phosphate. D-Fructose 1,6-bisphosphate + H2O <=> D-Fructose 6-phosphate + Orthophosphate (R00762, EC 3.1.3.11). Catalysed by fructose-1,6-bisphosphatase II: glpX (PD280_09460), glpX (PD280_11560).
7. D-Fructose 6-phosphate + D-Glyceraldehyde 3-phosphate <=> D-Erythrose 4-phosphate + D-Xylulose 5-phosphate (R01067, EC 2.2.1.1). Catalysed by transketolase: tkt (PD280_16875).
8. D-Erythrose 4-phosphate + Glycerone phosphate => Sedoheptulose 1,7-bisphosphate. Reaction R01829.
9. From the product of step 7: D-Erythrose 4-phosphate + D-Fructose 6-phosphate => Sedoheptulose 7-phosphate + D-Glyceraldehyde 3-phosphate. Sedoheptulose 7-phosphate + D-Glyceraldehyde 3-phosphate <=> D-Erythrose 4-phosphate + D-Fructose 6-phosphate (R08575, EC 2.2.1.2). Catalysed by transaldolase: fsa (PD280_09450).
10. From the product of step 8: Sedoheptulose 1,7-bisphosphate => Sedoheptulose 7-phosphate. Reaction R01845.
11. Sedoheptulose 7-phosphate + D-Glyceraldehyde 3-phosphate <=> D-Ribose 5-phosphate + D-Xylulose 5-phosphate (R01641, EC 2.2.1.1). Catalysed by transketolase: tkt.
12. D-Ribose 5-phosphate <=> D-Ribulose 5-phosphate (R01056, EC 5.3.1.6). Catalysed by ribose 5-phosphate isomerase A: rpiA (PD280_08415); ribose 5-phosphate isomerase B: rpiB (PD280_11555).
13. From the product of step 11: D-Xylulose 5-phosphate => D-Ribulose 5-phosphate. D-Ribulose 5-phosphate <=> D-Xylulose 5-phosphate (R01529, EC 5.1.3.1). Catalysed by ribulose-phosphate 3-epimerase: rpe (PD280_18310).
14. D-Ribulose 5-phosphate => D-Ribulose 1,5-bisphosphate. Reaction R01523.

Further reactions:
Oxaloacetate => (S)-Malate. (S)-Malate + NAD+ <=> Oxaloacetate + NADH + H+ (R00342, EC 1.1.1.37). Catalysed by malate dehydrogenase: mdh (PD280_14000).
